Organism: Lotus japonicus
Source: MapMan bin assignment (PLAZA 5.0)

Subgroup 1 (3):
Lj1g0000395, Lj1g0001583, Lj1g0017307

Subgroup 2 (2):
Lj1g0020535, Lj4g0003560

Subgroup 3 (2):
Lj2g0012816, Lj4g0013634

MapMan bin: Cell wall organisation > hemicellulose > xylan > biosynthesis > xylosyltransferase activities
Identifier: 21.2.2.1.3
Parent bin: Cell wall organisation > hemicellulose > xylan > biosynthesis
Child terms with annotated genes: Cell wall organisation > hemicellulose > xylan > biosynthesis > xylosyltransferase activities > xylosyltransferase (IRX9) (3); Cell wall organisation > hemicellulose > xylan > biosynthesis > xylosyltransferase activities > xylosyltransferase (IRX10) (2); Cell wall organisation > hemicellulose > xylan > biosynthesis > xylosyltransferase activities > xylosyltransferase (IRX14) (2)
